A KEGG organism pathway
Organism: Pseudomonas multiresinivorans (Prokaryotes > Bacteria > other Gammaproteobacteria > Pseudomonas)
The steps and any description are KEGG's general ones. This genome's genes are matched to them by orthology.

## Reactions
  Phosphonoacetaldehyde => Acetaldehyde. Phosphonoacetaldehyde + H2O <=> Acetaldehyde + Orthophosphate (R00747, EC 3.11.1.1). Catalysed by phosphonoacetaldehyde hydrolase: G4G71_18090, G4G71_18615.
  2-Aminoethylphosphonate => Phosphonoacetaldehyde. 2-Aminoethylphosphonate + Pyruvate <=> Phosphonoacetaldehyde + L-Alanine (R04152, EC 2.6.1.37). Catalysed by 2-aminoethylphosphonate-pyruvate transaminase: G4G71_18095.
  N-Monomethyl-2-aminoethylphosphonate => Phosphonoacetaldehyde. N-Monomethyl-2-aminoethylphosphonate + Oxygen + H2O <=> Phosphonoacetaldehyde + Methylamine + Hydrogen peroxide (R13384, EC 1.5.3.27). Catalysed by 2-(methylaminoethyl)phosphonate oxidase: G4G71_24210.
  2-Aminoethylphosphonate => Phosphonoacetaldehyde. 2-Aminoethylphosphonate + Oxygen + H2O <=> Phosphonoacetaldehyde + Ammonia + Hydrogen peroxide (R13389, EC 1.5.3.27). Catalysed by 2-(methylaminoethyl)phosphonate oxidase: G4G71_24210.

The pathway described above: Phosphonate and phosphinate metabolism - Pseudomonas multiresinivorans
KEGG pathway pmui00440
Class: Metabolism > Metabolism of other amino acids
